Others in Stenotrophomonas maltophilia Ab55555
Subsystem of AGORA2 Stenotrophomonas maltophilia Ab55555, a genome-scale metabolic model of Stenotrophomonas maltophilia Ab55555, version 2.01. It holds 5 reactions and 13 genes.

reaction | equation | compartment | EC | gene rule | PMID
Malonate decarboxylase | Malonate + H+ -> Acetate + CO2 | cytosol | 4.1.1.89 | unknown gene and A1OC_RS16295 and (WP_005408513.1 or A1OC_RS16305) and A1OC_RS16300 and unknown gene and A1OC_RS16285 and A1OC_RS16290 | -
oxamate transcarbamoylase | Oxalureate + phosphate -> Carbamoyl phosphate + Oxamate | cytosol | 2.1.3.5 | A1OC_RS06955 | -
NADPH protein-disulfide oxidoreductase | NADP+ + Protein dithiol <-> H+ + NADPH + Protein disulfide | cytosol | - | A1OC_RS02695 | -
triphosphoribosyl-dephospho-CoA synthase | ATP + Dephospho-CoA + H+ <-> Adenine + 2-(5-triphosphoribosyl)-3-dephospho-CoA | cytosol | - | A1OC_RS13050 or upp [WP_005409099.1] | -
Peptide-methionine thioredoxin-disulfide S-oxidoreductase | H2O + Peptide-L-methionine + Oxidized thioredoxin <-> Peptide-L-methionine (R)-S-oxide + Reduced thioredoxin | cytosol | - | A1OC_RS01770 or A1OC_RS19510 or A1OC_RS19365 | -

Genes: A1OC_RS16295, WP_005408513.1, A1OC_RS16305, A1OC_RS16300, A1OC_RS16285, A1OC_RS16290, A1OC_RS06955, A1OC_RS02695, A1OC_RS13050, upp, A1OC_RS01770, A1OC_RS19510, A1OC_RS19365